CDP-diacylglycerol biosynthesis in Levilactobacillus brevis ATCC 367

Class: Phospholipid metabolism. Proteins placed by automatic annotation (unreviewed entries).

Sub-pathway: CDP-diacylglycerol from sn-glycerol 3-phosphate
Step 3 of 3: phosphatidate cytidylyltransferase (EC 2.7.7.41). Genes: LVIS_1344 (Q03QS6)
  a 1,2-diacyl-sn-glycero-3-phosphate + CTP + H(+) = a CDP-1,2-diacyl-sn-glycerol + diphosphate [RHEA:16229]
